Organism: Naumovozyma dairenensis CBS 421. Proteins placed by automatic annotation (unreviewed entries).

Sub-pathway: L-valine from pyruvate
Step 1 of 4: acetolactate synthase (EC 2.2.1.6). Genes: NDAI0E02050 (NDAI_0E02050, G0WBA1), NDAI0H02380 (NDAI_0H02380, G0WF51)
  2 pyruvate + H(+) = (2S)-2-acetolactate + CO2 [RHEA:25249]
Step 2 of 4: ketol-acid reductoisomerase (NADP(+)) (EC 1.1.1.86); ketol-acid reductoisomerase [NAD(P)(+)] (EC 1.1.1.383). Genes: NDAI0J01890 (NDAI_0J01890, G0WH03)
  (2R)-2,3-dihydroxy-3-methylbutanoate + NADP(+) = (2S)-2-acetolactate + NADPH + H(+) [RHEA:22068]
  (2R,3R)-2,3-dihydroxy-3-methylpentanoate + NADP(+) = (S)-2-ethyl-2-hydroxy-3-oxobutanoate + NADPH + H(+) [RHEA:13493]
Step 3 of 4: dihydroxy-acid dehydratase (EC 4.2.1.9). Genes: NDAI0C02870 (NDAI_0C02870, G0W836)
  (2R,3R)-2,3-dihydroxy-3-methylpentanoate = (S)-3-methyl-2-oxopentanoate + H2O [RHEA:27694]
  (2R)-2,3-dihydroxy-3-methylbutanoate = 3-methyl-2-oxobutanoate + H2O [RHEA:24809]

Not placed at a step:
Other members. Genes: NDAI0G04170 (NDAI_0G04170, J7RT70)

Pathway: L-valine biosynthesis (amino-acid biosynthesis) in Naumovozyma dairenensis CBS 421.
